A KEGG organism pathway
Organism: Mycoplasmopsis fermentans M64 (Prokaryotes > Bacteria > Mycoplasmatota > Mycoplasmopsis)
Genes are placed on KEGG's reference pathway by orthology. The organism may not use every step.

[Reaction sequence 1 (genes listed for only part of it)]
(1) UMP <=> UDP. ATP + UMP <=> ADP + UDP (R00158, EC 2.7.4.22). Catalysed by uridylate kinase: pyrH (MfeM64YM_0877).
(2) UDP <=> UTP. Reaction R00156. No gene is listed for this step.
(3) UTP => CTP. ATP + UTP + Ammonia <=> ADP + Orthophosphate + CTP (R00571, EC 6.3.4.2). Catalysed by CTP synthase: pyrG (MfeM64YM_0816). Alternatively: ATP + UTP + L-Glutamine + H2O <=> ADP + Orthophosphate + CTP + L-Glutamate (R00573, EC 6.3.4.2). Catalysed by CTP synthase: pyrG.
(4) CTP <=> CDP. Reaction R00570. No gene is listed for this step.

[Further reactions]
* dTMP => dTDP. ATP + dTMP <=> ADP + dTDP (R02094, EC 2.7.4.9). Catalysed by dTMP kinase: tmk (MfeM64YM_0974).
* Uracil => UMP. UMP + Diphosphate <=> Uracil + 5-Phospho-alpha-D-ribose 1-diphosphate (R00966, EC 2.4.2.9). Catalysed by uracil phosphoribosyltransferase: upp (MfeM64YM_0403).
* Uridine <=> Uracil. Uridine + Orthophosphate <=> Uracil + alpha-D-Ribose 1-phosphate (R01876, EC 2.4.2.2). Catalysed by pyrimidine-nucleoside phosphorylase: deoA (MfeM64YM_0502).
* dUMP => dUDP. ATP + dUMP <=> ADP + dUDP (R02098, EC 2.7.4.9). Catalysed by dTMP kinase: tmk.
* Deoxyuridine => dUMP. ATP + Deoxyuridine <=> ADP + dUMP (R02099, EC 2.7.1.21). Catalysed by thymidine kinase: tdk (MfeM64YM_0921).
* Deoxyuridine <=> Uracil. Deoxyuridine + Orthophosphate <=> Uracil + 2-Deoxy-D-ribose 1-phosphate (R02484, EC 2.4.2.2). Catalysed by pyrimidine-nucleoside phosphorylase: deoA.
* Thymidine => dTMP. ATP + Thymidine <=> ADP + dTMP (R01567, EC 2.7.1.21). Catalysed by thymidine kinase: tdk.
* Thymidine <=> Thymine + 2-Deoxy-D-ribose 1-phosphate. Thymidine + Orthophosphate <=> Thymine + 2-Deoxy-D-ribose 1-phosphate (R01570, EC 2.4.2.2). Catalysed by pyrimidine-nucleoside phosphorylase: deoA.
* Cytosine <=> Cytidine. Cytidine + Orthophosphate <=> Cytosine + alpha-D-Ribose 1-phosphate (R02296, EC 2.4.2.2). Catalysed by pyrimidine-nucleoside phosphorylase: deoA.
* CMP <=> CDP. ATP + CMP <=> ADP + CDP (R00512, EC 2.7.4.25). Catalysed by CMP/dCMP kinase: cmk (MfeM64YM_0167).
* dCMP => dUMP. dCMP + H2O <=> dUMP + Ammonia (R01663, EC 3.5.4.12). Catalysed by dCMP deaminase: comEB (MfeM64YM_0007).
* dCMP <=> dCDP. ATP + dCMP <=> ADP + dCDP (R01665, EC 2.7.4.25). Catalysed by CMP/dCMP kinase: cmk.
* Deoxycytidine => Deoxyuridine. Deoxycytidine + H2O <=> Deoxyuridine + Ammonia (R02485, EC 3.5.4.5). Catalysed by cytidine deaminase: cdd (MfeM64YM_0086).
* Cytidine => Uridine. Cytidine + H2O <=> Uridine + Ammonia (R01878, EC 3.5.4.5). Catalysed by cytidine deaminase: cdd.
* P1,P4-Bis(5'-uridyl) tetraphosphate => UTP. P1,P4-Bis(5'-uridyl) tetraphosphate + H2O <=> UTP + UMP (R00969, EC 3.6.1.17). Catalysed by bis(5'-nucleosidyl)-tetraphosphatase: MfeM64YM_0702.
* 2',3'-Cyclic UMP => 3'-UMP. 2',3'-Cyclic UMP + H2O <=> 3'-UMP (R03538, EC 3.1.4.16). Catalysed by 2',3'-cyclic-nucleotide 2'-phosphodiesterase: MfeM64YM_0676.
* 2',3'-Cyclic CMP => 3'-CMP. 2',3'-Cyclic CMP + H2O <=> 3'-CMP (R03929, EC 3.1.4.16). Catalysed by 2',3'-cyclic-nucleotide 2'-phosphodiesterase: MfeM64YM_0676.

This pathway is Pyrimidine metabolism - Mycoplasmopsis fermentans M64.
KEGG pathway mfm00240
Class: Metabolism > Nucleotide metabolism
